IMP biosynthesis via de novo pathway in Pseudomonas abietaniphila

Class: Purine metabolism. Proteins placed by automatic annotation (unreviewed entries).

Sub-pathway: IMP from 5-formamido-1-(5-phospho-D-ribosyl)imidazole-4-carboxamide
Step 1 of 1: IMP cyclohydrolase (EC 3.5.4.10); phosphoribosylaminoimidazolecarboxamide formyltransferase (EC 2.1.2.3). Genes: purH (SAMN05216605_103312, A0A1G7XLT1)
  IMP + H2O = 5-formamido-1-(5-phospho-D-ribosyl)imidazole-4-carboxamide [RHEA:18445]
  (6R)-10-formyltetrahydrofolate + 5-amino-1-(5-phospho-beta-D-ribosyl)imidazole-4-carboxamide = 5-formamido-1-(5-phospho-D-ribosyl)imidazole-4-carboxamide + (6S)-5,6,7,8-tetrahydrofolate [RHEA:22192]

Sub-pathway: N(1)-(5-phospho-D-ribosyl)glycinamide from 5-phospho-alpha-D-ribose 1-diphosphate
Step 1 of 2: amidophosphoribosyltransferase (EC 2.4.2.14). Genes: purF (SAMN05216605_12560, A0A1G8SJ94)
  5-phospho-beta-D-ribosylamine + L-glutamate + diphosphate = 5-phospho-alpha-D-ribose 1-diphosphate + L-glutamine + H2O [RHEA:14905]
Step 2 of 2: phosphoribosylamine--glycine ligase (EC 6.3.4.13). Genes: purD (SAMN05216605_103311, A0A1G7XKH9)
  5-phospho-beta-D-ribosylamine + glycine + ATP = N(1)-(5-phospho-beta-D-ribosyl)glycinamide + ADP + phosphate + H(+) [RHEA:17453]

Sub-pathway: N(2)-formyl-N(1)-(5-phospho-D-ribosyl)glycinamide from N(1)-(5-phospho-D-ribosyl)glycinamide (10-formyl THF route)
Step 1 of 1: phosphoribosylglycinamide formyltransferase 1 (EC 2.1.2.2). Genes: purN (SAMN05216605_106116, A0A1G8C0B5)
  N(1)-(5-phospho-beta-D-ribosyl)glycinamide + (6R)-10-formyltetrahydrofolate = N(2)-formyl-N(1)-(5-phospho-beta-D-ribosyl)glycinamide + (6S)-5,6,7,8-tetrahydrofolate + H(+) [RHEA:15053]

Sub-pathway: N(2)-formyl-N(1)-(5-phospho-D-ribosyl)glycinamide from N(1)-(5-phospho-D-ribosyl)glycinamide (formate route)
Step 1 of 1: phosphoribosylglycinamide formyltransferase 2 (EC 6.3.1.21). Genes: purT (SAMN05216605_105304, A0A1G8B6H4)
  N(1)-(5-phospho-beta-D-ribosyl)glycinamide + formate + ATP = N(2)-formyl-N(1)-(5-phospho-beta-D-ribosyl)glycinamide + ADP + phosphate + H(+) [RHEA:24829]

Sub-pathway: 5-amino-1-(5-phospho-D-ribosyl)imidazole from N(2)-formyl-N(1)-(5-phospho-D-ribosyl)glycinamide
Step 1 of 2: phosphoribosylformylglycinamidine synthase (EC 6.3.5.3). Genes: purL (SAMN05216605_105311, A0A1G8B792)
  N(2)-formyl-N(1)-(5-phospho-beta-D-ribosyl)glycinamide + L-glutamine + ATP + H2O = 2-formamido-N(1)-(5-O-phospho-beta-D-ribosyl)acetamidine + L-glutamate + ADP + phosphate + H(+) [RHEA:17129]
Step 2 of 2: phosphoribosylformylglycinamidine cyclo-ligase (EC 6.3.3.1). Genes: purM (SAMN05216605_106115, A0A1G8C0D4)
  2-formamido-N(1)-(5-O-phospho-beta-D-ribosyl)acetamidine + ATP = 5-amino-1-(5-phospho-beta-D-ribosyl)imidazole + ADP + phosphate + H(+) [RHEA:23032]

Sub-pathway: 5-amino-1-(5-phospho-D-ribosyl)imidazole-4-carboxylate from 5-amino-1-(5-phospho-D-ribosyl)imidazole (N5-CAIR route)
Step 1 of 2: 5-(carboxyamino)imidazole ribonucleotide synthase (EC 6.3.4.18). Genes: purK (SAMN05216605_110163, A0A1G8HPN6)
  5-amino-1-(5-phospho-beta-D-ribosyl)imidazole + hydrogencarbonate + ATP = 5-carboxyamino-1-(5-phospho-D-ribosyl)imidazole + ADP + phosphate + 2 H(+) [RHEA:19317]
Step 2 of 2: 5-(carboxyamino)imidazole ribonucleotide mutase (EC 5.4.99.18). Genes: purE (SAMN05216605_110164, A0A1G8HQ16)
  5-carboxyamino-1-(5-phospho-D-ribosyl)imidazole + H(+) = 5-amino-1-(5-phospho-D-ribosyl)imidazole-4-carboxylate [RHEA:13193]

Sub-pathway: 5-amino-1-(5-phospho-D-ribosyl)imidazole-4-carboxamide from 5-amino-1-(5-phospho-D-ribosyl)imidazole-4-carboxylate
Step 1 of 2: phosphoribosylaminoimidazolesuccinocarboxamide synthase (EC 6.3.2.6). Genes: purC (SAMN05216605_105131, A0A1G8AS76)
  5-amino-1-(5-phospho-D-ribosyl)imidazole-4-carboxylate + L-aspartate + ATP = (2S)-2-[5-amino-1-(5-phospho-beta-D-ribosyl)imidazole-4-carboxamido]succinate + ADP + phosphate + 2 H(+) [RHEA:22628]
Step 2 of 2: adenylosuccinate lyase (EC 4.3.2.2). Genes: SAMN05216605_111196 (A0A1G8IXC1)
  (2S)-2-[5-amino-1-(5-phospho-beta-D-ribosyl)imidazole-4-carboxamido]succinate = 5-amino-1-(5-phospho-beta-D-ribosyl)imidazole-4-carboxamide + fumarate [RHEA:23920]
  N(6)-(1,2-dicarboxyethyl)-AMP = fumarate + AMP [RHEA:16853]

Sub-pathway: formate from 10-formyl-5,6,7,8-tetrahydrofolate
Step 1 of 1: formyltetrahydrofolate deformylase (EC 3.5.1.10). Genes: purU (SAMN05216605_104128, A0A1G7Z0C5), purU (SAMN05216605_11285, A0A1G8JKI3)
  (6R)-10-formyltetrahydrofolate + H2O = (6S)-5,6,7,8-tetrahydrofolate + formate + H(+) [RHEA:19833]
